One subsystem of EMBL GEMs Alteromonas lipolytica JW12, a genome-scale metabolic model of Alteromonas lipolytica JW12: 22 reactions and 29 genes.
The model file names no subsystems; reactions are grouped by the subsystem or pathway that their identifiers have in BiGG, VMH, KEGG or MetaCyc, so a group may be only a fragment of its pathway.

reaction | equation | compartment | EC | gene rule | PMID
Alcohol dehydrogenase (ethanol, NADP) | Ethanol + Nicotinamide adenine dinucleotide phosphate <=> Acetaldehyde + H+ + Nicotinamide adenine dinucleotide phosphate - reduced | cytosol | 1.1.1.1, 1.1.1.184, 1.1.1.2 | WP_070175736.1 or WP_070178328.1 or WP_083271754.1 | -
Enolase | D-Glycerate 2-phosphate <=> H2O + Phosphoenolpyruvate | cytosol | 4.2.1.11 | WP_070178138.1 | -
Pyruvate kinase | ADP + H+ + Phosphoenolpyruvate => ATP + Pyruvate | cytosol | 2.7.1.40 | WP_070175052.1 or WP_070175916.1 | -
L-lactate dehydrogenase | L-Lactate + Nicotinamide adenine dinucleotide <=> H+ + Nicotinamide adenine dinucleotide - reduced + Pyruvate | cytosol | 1.1.1.27 | WP_070175226.1 | -
Pyruvate dehydrogenase | Coenzyme A + Nicotinamide adenine dinucleotide + Pyruvate => Acetyl-CoA + CO2 + Nicotinamide adenine dinucleotide - reduced | cytosol | 2.3.1.12 | WP_070176876.1 and WP_070176877.1 and WP_070176878.1 | -
Pyruvate-ferredoxin oxidoreductase | Coenzyme A + Pyruvate + 2 Oxidized ferredoxin => Acetyl-CoA + CO2 + H+ + 2 Reduced ferredoxin | cytosol | 1.2.7.1, 1.2.7.11 | - | -
Phosphoenolpyruvate synthase | ATP + H2O + Pyruvate => AMP + 2 H+ + Phosphoenolpyruvate + Phosphate | cytosol | 2.7.9.2 | WP_070175885.1 | -
Hexokinase (D-glucose:ATP) | ATP + D-Glucose => ADP + D-Glucose 6-phosphate + H+ | cytosol | 2.7.1.2 | WP_070175921.1 or WP_083271553.1 | -
Glucose-6-phosphate isomerase | D-Glucose 6-phosphate <=> D-Fructose 6-phosphate | cytosol | 5.3.1.9 | WP_070178215.1 | -
Phosphofructokinase | ATP + D-Fructose 6-phosphate => ADP + D-Fructose 1,6-bisphosphate + H+ | cytosol | 2.7.1.11 | WP_070176034.1 | -
Fructose-bisphosphate aldolase | D-Fructose 1,6-bisphosphate <=> Dihydroxyacetone phosphate + Glyceraldehyde 3-phosphate | cytosol | 4.1.2.13 | WP_070176760.1 | -
Triose-phosphate isomerase | Dihydroxyacetone phosphate <=> Glyceraldehyde 3-phosphate | cytosol | 5.3.1.1 | WP_070175960.1 | -
Glyceraldehyde-3-phosphate dehydrogenase | Glyceraldehyde 3-phosphate + Nicotinamide adenine dinucleotide + Phosphate <=> 3-Phospho-D-glyceroyl phosphate + H+ + Nicotinamide adenine dinucleotide - reduced | cytosol | 1.2.1.59 | WP_070175923.1 or WP_070175929.1 | -
Phosphoglycerate kinase | 3-Phospho-D-glycerate + ATP <=> 3-Phospho-D-glyceroyl phosphate + ADP | cytosol | 2.7.2.3 | WP_070175960.1 or WP_070176759.1 | -
Fructose-bisphosphatase | D-Fructose 1,6-bisphosphate + H2O => D-Fructose 6-phosphate + Phosphate | cytosol | 3.1.3.11 | WP_070174600.1 | -
Phosphoglycerate mutase | D-Glycerate 2-phosphate <=> 3-Phospho-D-glycerate | cytosol | 5.4.2.12 | WP_070176044.1 or WP_070177636.1 | -
1,4-alpha-glucan branching enzyme (glycogen -> bglycogen) | Glycogen => Branching glycogen | cytosol | 2.4.1.18 | WP_070175925.1 | -
Glycogen phosphorylase | Branching glycogen + Phosphate => D-Glucose 1-phosphate | cytosol | 2.4.1.1 | WP_070174931.1 | -
Glucose-1-phosphate adenylyltransferase | ATP + D-Glucose 1-phosphate + H+ => ADPglucose + Diphosphate | cytosol | 2.7.7.27 | WP_070175005.1 | -
Glycogen synthase (ADPGlc) | ADPglucose => ADP + Glycogen + H+ | cytosol | 2.4.1.21 | WP_070178675.1 or WP_083271572.1 | -
Glycogen phosphorylase | Glycogen + Phosphate => D-Glucose 1-phosphate | cytosol | - | WP_070174931.1 or WP_070175925.1 | -
Glycogen debranching enzyme (bglycogen -> glycogen) | Branching glycogen => Glycogen | cytosol | 2.4.1.18 | WP_083271637.1 | -

Subsystem: Glycolysis / Gluconeogenesis